EMBL GEMs Streptomyces puniciscabiei TW1S1: Other Amino Acid Metabolism
Organism: Streptomyces puniciscabiei TW1S1
4 reactions and 6 genes.
The model file names no subsystems; reactions are grouped by the subsystem or pathway that their identifiers have in BiGG, VMH, KEGG or MetaCyc, so a group may be only a fragment of its pathway.

1. Amidase, EC 3.5.1.4
   H2O + Acetamide => Acetate + Ammonium  (cytosol)
   Genes: WP_069777089.1

2. Choline dehydrogenase, EC 1.1.1.1
   Choline + NAD+ => Betaine aldehyde + H+ + NADH  (cytosol)
   Genes: WP_069779121.1 or WP_069783035.1

3. D amino acid oxidase, EC 1.4.3.3
   D-Alanine + H2O + O2 => Hydrogen peroxide + Ammonium + Pyruvate  (cytosol)
   Genes: WP_069784057.1 or WP_079161105.1

4. G glutamyltransferase, EC 2.3.2.2
   L-Alanine + Reduced glutathione => Cys-Gly + 5 L Glutamyl L alanine  (cytosol)
   Genes: WP_069777859.1